One subsystem of EMBL GEMs Nocardioides luteus BAFB, a genome-scale metabolic model of Nocardioides luteus BAFB: 5 reactions and 6 genes.
The model file names no subsystems; reactions are grouped by the subsystem or pathway that their identifiers have in BiGG, VMH, KEGG or MetaCyc, so a group may be only a fragment of its pathway.

1. Acetyl CoA C acyltransferase  decanoyl CoA, EC 2.3.1.16
   Acetyl-CoA + Decanoyl CoA <=> 3-Oxododecanoyl-CoA + Coenzyme A  (cytosol)
   Genes: WP_045551656.1

2. Acetyl CoA C acyltransferase  dodecanoyl CoA
   Acetyl-CoA + Dodecanoyl CoA n C120CoA <=> 3-Oxotetradecanoyl-CoA + Coenzyme A  (cytosol)
   Genes: WP_045551656.1

3. Acyl CoA dehydrogenase  2 methylbutnoyl CoA, EC 1.3.99.2
   O2 + 2 2-Methylbutanoyl-CoA => 2 H2O + 2 Trans-2-Methylbut-2-enoyl-CoA  (cytosol)
   Genes: WP_045549516.1 or WP_045549773.1 or WP_045551044.1

4. Acyl CoA dehydrogenase  decanoyl CoA, EC 1.1.1, 1.3.99.3
   Nicotinamide adenine dinucleotide + Decanoyl CoA <=> Trans-Dec-2-enoyl-CoA + H+ + Nicotinamide adenine dinucleotide - reduced  (cytosol)
   Genes: WP_045546949.1 or WP_071327354.1

5. Acyl CoA dehydrogenase  dodecanoyl CoA
   Nicotinamide adenine dinucleotide + Dodecanoyl CoA n C120CoA <=> H+ + Nicotinamide adenine dinucleotide - reduced + Trans Dodec 2 enoyl CoA  (cytosol)
   Genes: WP_045546949.1 or WP_071327354.1

Subsystem: Lipids